7,8-dihydroneopterin triphosphate biosynthesis in Shimia abyssi

Class: Cofactor biosynthesis. Proteins placed by automatic annotation (unreviewed entries).

Sub-pathway: 7,8-dihydroneopterin triphosphate from GTP
Step 1 of 1: GTP cyclohydrolase I (EC 3.5.4.16). Genes: folE2 (CLV88_10820, A0A2P8FB16)
  GTP + H2O = 7,8-dihydroneopterin 3'-triphosphate + formate + H(+) [RHEA:17473]
